A KEGG organism pathway
Organism: Pectinophora gossypiella (pink bollworm) (Eukaryotes > Animals > Insects > Lepidoptera)
Derived from the reference map by orthology, which does not show that the pathway is active here.

Reaction sequence 1
Step 1: Pyruvate + Thiamin diphosphate => 2-(alpha-Hydroxyethyl)thiamine diphosphate. Pyruvate + Thiamin diphosphate <=> 2-(alpha-Hydroxyethyl)thiamine diphosphate + CO2 (R00014, EC 1.2.4.1). Catalysed by pyruvate dehydrogenase E1 component subunit alpha: 126375521, 126375772; pyruvate dehydrogenase E1 component subunit beta: Pdhb (126370257).
Step 2: 2-(alpha-Hydroxyethyl)thiamine diphosphate + Enzyme N6-(lipoyl)lysine <=> [Dihydrolipoyllysine-residue acetyltransferase] S-acetyldihydrolipoyllysine + Thiamin diphosphate (R03270, EC 1.2.4.1). Catalysed by pyruvate dehydrogenase E1 component subunit alpha: 126375521, 126375772; pyruvate dehydrogenase E1 component subunit beta: Pdhb.
Step 3: [Dihydrolipoyllysine-residue acetyltransferase] S-acetyldihydrolipoyllysine => Acetyl-CoA + Enzyme N6-(dihydrolipoyl)lysine. Acetyl-CoA + Enzyme N6-(dihydrolipoyl)lysine <=> CoA + [Dihydrolipoyllysine-residue acetyltransferase] S-acetyldihydrolipoyllysine (R02569, EC 2.3.1.12). Catalysed by pyruvate dehydrogenase E2 component (dihydrolipoyllysine-residue acetyltransferase): muc (126373568).
- Alternative to steps 1-3: Pyruvate => Acetyl-CoA. Pyruvate + CoA + NAD+ <=> Acetyl-CoA + CO2 + NADH + H+ (R00209, EC 1.2.1.104). Catalysed by pyruvate dehydrogenase E1 component subunit alpha: 126375521, 126375772; pyruvate dehydrogenase E1 component subunit beta: Pdhb; dihydrolipoyl dehydrogenase: DLDH (126367161); pyruvate dehydrogenase E2 component (dihydrolipoyllysine-residue acetyltransferase): muc.
Step 4: Enzyme N6-(dihydrolipoyl)lysine <=> Enzyme N6-(lipoyl)lysine. Enzyme N6-(dihydrolipoyl)lysine + NAD+ <=> Enzyme N6-(lipoyl)lysine + NADH + H+ (R07618, EC 1.8.1.4). Catalysed by dihydrolipoyl dehydrogenase: DLDH.

Reaction sequence 2
Step 1: Glycine + Lipoylprotein <=> [Protein]-S8-aminomethyldihydrolipoyllysine + CO2 (R03425, EC 1.4.4.2). Catalysed by glycine cleavage system P protein (glycine dehydrogenase): 126366995.
Step 2: [Protein]-S8-aminomethyldihydrolipoyllysine + Tetrahydrofolate <=> Dihydrolipoylprotein + 5,10-Methylenetetrahydrofolate + Ammonia (R04125, EC 2.1.2.10). Catalysed by glycine cleavage system T protein (aminomethyltransferase): 126380212.
Step 3: Dihydrolipoylprotein <=> Lipoylprotein. Dihydrolipoylprotein + NAD+ <=> Lipoylprotein + NADH + H+ (R03815, EC 1.8.1.4). Catalysed by dihydrolipoyl dehydrogenase: DLDH.
Step 4: From the substrate of step 2: Glycine + Tetrahydrofolate => Ammonia + 5,10-Methylenetetrahydrofolate. Glycine + Tetrahydrofolate + NAD+ <=> 5,10-Methylenetetrahydrofolate + Ammonia + CO2 + NADH + H+ (R01221, EC 1.4.1.27). Catalysed by glycine cleavage system P protein (glycine dehydrogenase): 126366995; dihydrolipoyl dehydrogenase: DLDH; glycine cleavage system T protein (aminomethyltransferase): 126380212; glycine cleavage system H protein: 126372816, 126380488.

Reaction sequence 3
Step 1: Octanoyl-[acp] => [Glycine cleavage system H]-N6-octanoyl-L-lysine. Octanoyl-[acp] + Glycine cleavage system H <=> [Glycine cleavage system H]-N6-octanoyl-L-lysine + Acyl-carrier protein (R12428, EC 2.3.1.181). Catalysed by lipoyl(octanoyl) transferase 2: Lipt2 (126379591).
Step 2: [Glycine cleavage system H]-N6-octanoyl-L-lysine => Dihydrolipoylprotein. [Glycine cleavage system H]-N6-octanoyl-L-lysine + [Fe-S] cluster scaffold protein carrying a [4Fe-4S]2+ cluster + 2 S-Adenosyl-L-methionine + 2 Reduced [2Fe-2S] ferredoxin + 8 H+ <=> Dihydrolipoylprotein + [Fe-S] cluster scaffold protein + 2 Hydrogen sulfide + 4 Fe2+ + 2 L-Methionine + 2 5'-Deoxyadenosine + 2 Oxidized [2Fe-2S] ferredoxin (R12424, EC 2.8.1.8). Catalysed by lipoyl synthase: Las (126382383).
Step 3: Dihydrolipoylprotein => Enzyme N6-(dihydrolipoyl)lysine. Dihydrolipoylprotein + Lipoyl-carrier protein E2 <=> Glycine cleavage system H + Enzyme N6-(dihydrolipoyl)lysine (R12432, EC 2.3.1.204). Catalysed by lipoyltransferase 1: Lipt1 (126372893).

Reaction sequence 4
Step 1: Octanoyl-[acp] => [Lipoyl-carrier protein E2]-N6-octanoyl-L-lysine. Octanoyl-[acp] + Lipoyl-carrier protein E2 <=> [Lipoyl-carrier protein E2]-N6-octanoyl-L-lysine + Acyl-carrier protein (R12427, EC 2.3.1.181). Catalysed by lipoyltransferase 1: Lipt1.
Step 2: [Lipoyl-carrier protein E2]-N6-octanoyl-L-lysine => Enzyme N6-(dihydrolipoyl)lysine. [Lipoyl-carrier protein E2]-N6-octanoyl-L-lysine + [Fe-S] cluster scaffold protein carrying a [4Fe-4S]2+ cluster + 2 S-Adenosyl-L-methionine + 2 Reduced [2Fe-2S] ferredoxin + 8 H+ <=> Enzyme N6-(dihydrolipoyl)lysine + [Fe-S] cluster scaffold protein + 2 Hydrogen sulfide + 4 Fe2+ + 2 L-Methionine + 2 5'-Deoxyadenosine + 2 Oxidized [2Fe-2S] ferredoxin (R12423, EC 2.8.1.8). Catalysed by lipoyl synthase: Las.
Step 3: From the substrate of step 1: Octanoyl-[acp] => [Glycine cleavage system H]-N6-octanoyl-L-lysine. Reaction R12428 (Lipt2), as in step 1 of reaction sequence 3.
Step 4: [Glycine cleavage system H]-N6-octanoyl-L-lysine => Dihydrolipoylprotein. Reaction R12424 (Las), as in step 2 of reaction sequence 3.

Further reactions
- Links Enzyme N6-(dihydrolipoyl)lysine + 2-Methylpropanoyl-CoA and [Dihydrolipoyllysine-residue (2-methylpropanoyl)transferase] S-(2-methylpropanoyl)dihydrolipoyllysine. 2-Methylpropanoyl-CoA + Enzyme N6-(dihydrolipoyl)lysine <=> CoA + [Dihydrolipoyllysine-residue (2-methylpropanoyl)transferase] S-(2-methylpropanoyl)dihydrolipoyllysine (R02662, EC 2.3.1.168). Catalysed by 2-oxoisovalerate dehydrogenase E2 component (dihydrolipoyl transacylase): Dbct (126366738).
- Links Enzyme N6-(dihydrolipoyl)lysine + (S)-2-Methylbutanoyl-CoA and [Dihydrolipoyllysine-residue (2-methylpropanoyl)transferase] S-(2-methylbutanoyl)dihydrolipoyllysine. (S)-2-Methylbutanoyl-CoA + Enzyme N6-(dihydrolipoyl)lysine <=> CoA + [Dihydrolipoyllysine-residue (2-methylpropanoyl)transferase] S-(2-methylbutanoyl)dihydrolipoyllysine (R03174, EC 2.3.1.168). Catalysed by 2-oxoisovalerate dehydrogenase E2 component (dihydrolipoyl transacylase): Dbct.
- Links Enzyme N6-(dihydrolipoyl)lysine + 3-Methylbutanoyl-CoA and [Dihydrolipoyllysine-residue (2-methylpropanoyl)transferase] S-(3-methylbutanoyl)dihydrolipoyllysine. 3-Methylbutanoyl-CoA + Enzyme N6-(dihydrolipoyl)lysine <=> CoA + [Dihydrolipoyllysine-residue (2-methylpropanoyl)transferase] S-(3-methylbutanoyl)dihydrolipoyllysine (R04097, EC 2.3.1.168). Catalysed by 2-oxoisovalerate dehydrogenase E2 component (dihydrolipoyl transacylase): Dbct.
- 2-Oxoglutarate + Thiamin diphosphate => 3-Carboxy-1-hydroxypropyl-ThPP. 2-Oxoglutarate + Thiamin diphosphate <=> 3-Carboxy-1-hydroxypropyl-ThPP + CO2 (R00621, EC 1.2.4.2). Catalysed by 2-oxoglutarate dehydrogenase E1 component: Nc73EF (126366825), 126367625.
- 3-Carboxy-1-hydroxypropyl-ThPP + Enzyme N6-(lipoyl)lysine <=> [Dihydrolipoyllysine-residue succinyltransferase] S-succinyldihydrolipoyllysine + Thiamin diphosphate (R03316, EC 1.2.4.2). Catalysed by 2-oxoglutarate dehydrogenase E1 component: Nc73EF, 126367625.
- Links Thiamin diphosphate + 3-Methyl-2-oxobutanoic acid and 2-Methyl-1-hydroxypropyl-ThPP. 3-Methyl-2-oxobutanoic acid + Thiamin diphosphate <=> 2-Methyl-1-hydroxypropyl-ThPP + CO2 (R07599, EC 1.2.4.4). Catalysed by 2-oxoisovalerate dehydrogenase E1 component subunit alpha: BckdhA (126371482); 2-oxoisovalerate dehydrogenase E1 component subunit beta: BckdhB (126369478).
- Links 2-Methyl-1-hydroxypropyl-ThPP + Enzyme N6-(lipoyl)lysine and Thiamin diphosphate + [Dihydrolipoyllysine-residue (2-methylpropanoyl)transferase] S-(2-methylpropanoyl)dihydrolipoyllysine. 2-Methyl-1-hydroxypropyl-ThPP + Enzyme N6-(lipoyl)lysine <=> [Dihydrolipoyllysine-residue (2-methylpropanoyl)transferase] S-(2-methylpropanoyl)dihydrolipoyllysine + Thiamin diphosphate (R07600, EC 1.2.4.4). Catalysed by 2-oxoisovalerate dehydrogenase E1 component subunit alpha: BckdhA; 2-oxoisovalerate dehydrogenase E1 component subunit beta: BckdhB.
- Links Thiamin diphosphate + 4-Methyl-2-oxopentanoate and 3-Methyl-1-hydroxybutyl-ThPP. 4-Methyl-2-oxopentanoate + Thiamin diphosphate <=> 3-Methyl-1-hydroxybutyl-ThPP + CO2 (R07601, EC 1.2.4.4). Catalysed by 2-oxoisovalerate dehydrogenase E1 component subunit alpha: BckdhA; 2-oxoisovalerate dehydrogenase E1 component subunit beta: BckdhB.
- Links 3-Methyl-1-hydroxybutyl-ThPP + Enzyme N6-(lipoyl)lysine and Thiamin diphosphate + [Dihydrolipoyllysine-residue (2-methylpropanoyl)transferase] S-(3-methylbutanoyl)dihydrolipoyllysine. 3-Methyl-1-hydroxybutyl-ThPP + Enzyme N6-(lipoyl)lysine <=> [Dihydrolipoyllysine-residue (2-methylpropanoyl)transferase] S-(3-methylbutanoyl)dihydrolipoyllysine + Thiamin diphosphate (R07602, EC 1.2.4.4). Catalysed by 2-oxoisovalerate dehydrogenase E1 component subunit alpha: BckdhA; 2-oxoisovalerate dehydrogenase E1 component subunit beta: BckdhB.
- Links Thiamin diphosphate + (S)-3-Methyl-2-oxopentanoic acid and 2-Methyl-1-hydroxybutyl-ThPP. (S)-3-Methyl-2-oxopentanoic acid + Thiamin diphosphate <=> 2-Methyl-1-hydroxybutyl-ThPP + CO2 (R07603, EC 1.2.4.4). Catalysed by 2-oxoisovalerate dehydrogenase E1 component subunit alpha: BckdhA; 2-oxoisovalerate dehydrogenase E1 component subunit beta: BckdhB.
- Links 2-Methyl-1-hydroxybutyl-ThPP + Enzyme N6-(lipoyl)lysine and Thiamin diphosphate + [Dihydrolipoyllysine-residue (2-methylpropanoyl)transferase] S-(2-methylbutanoyl)dihydrolipoyllysine. 2-Methyl-1-hydroxybutyl-ThPP + Enzyme N6-(lipoyl)lysine <=> [Dihydrolipoyllysine-residue (2-methylpropanoyl)transferase] S-(2-methylbutanoyl)dihydrolipoyllysine + Thiamin diphosphate (R07604, EC 1.2.4.4). Catalysed by 2-oxoisovalerate dehydrogenase E1 component subunit alpha: BckdhA; 2-oxoisovalerate dehydrogenase E1 component subunit beta: BckdhB.
- Thiamin diphosphate + 2-Oxoadipate => 4-Carboxy-1-hydroxybutyryl-ThPP. 2-Oxoadipate + Thiamin diphosphate <=> 4-Carboxy-1-hydroxybutyryl-ThPP + CO2 (R13166, EC 1.2.4.-). Catalysed by 2-oxoadipate dehydrogenase E1 component: 126370209.
- 4-Carboxy-1-hydroxybutyryl-ThPP + Enzyme N6-(lipoyl)lysine <=> [Dihydrolipoyllysine-residue succinyltransferase] S-glutaryldihydrolipoyllysine + Thiamin diphosphate (R13167, EC 1.2.4.-). Catalysed by 2-oxoadipate dehydrogenase E1 component: 126370209.
- [Dihydrolipoyllysine-residue succinyltransferase] S-glutaryldihydrolipoyllysine => Enzyme N6-(dihydrolipoyl)lysine + Glutaryl-CoA. Glutaryl-CoA + Enzyme N6-(dihydrolipoyl)lysine <=> CoA + [Dihydrolipoyllysine-residue succinyltransferase] S-glutaryldihydrolipoyllysine (R02571, EC 2.3.1.61). Catalysed by 2-oxoglutarate dehydrogenase E2 component (dihydrolipoamide succinyltransferase): 126375093, 126378907.
- [Dihydrolipoyllysine-residue succinyltransferase] S-succinyldihydrolipoyllysine => Succinyl-CoA + Enzyme N6-(dihydrolipoyl)lysine. Succinyl-CoA + Enzyme N6-(dihydrolipoyl)lysine <=> CoA + [Dihydrolipoyllysine-residue succinyltransferase] S-succinyldihydrolipoyllysine (R02570, EC 2.3.1.61). Catalysed by 2-oxoglutarate dehydrogenase E2 component (dihydrolipoamide succinyltransferase): 126375093, 126378907.
- Lipoyl-AMP => Enzyme N6-(lipoyl)lysine. Lipoyl-AMP + Lipoyl-carrier protein E2 <=> Enzyme N6-(lipoyl)lysine + AMP (R12450). Catalysed by lipoyltransferase 1: Lipt1.

The pathway described above: Lipoic acid metabolism - Pectinophora gossypiella (pink bollworm)
KEGG pathway pgw00785
Class: Metabolism > Metabolism of cofactors and vitamins

Modules complete in this genome
- Glycine cleavage system (M00621)
- Pyruvate oxidation, pyruvate => acetyl-CoA (M00307)
- Lipoic acid biosynthesis, eukaryotes, octanoyl-ACP => dihydrolipoyl-H (M00882)
- Lipoic acid biosynthesis, animals and bacteria, octanoyl-ACP => dihydrolipoyl-H => dihydrolipoyl-E2 (M00883)
